A KEGG organism pathway
Organism: Halorarum halophilum (Prokaryotes > Archaea > Methanobacteriota > Halorarum)
The steps and any description are KEGG's general ones. This genome's genes are matched to them by orthology.

Reactions:
* 2-Oxo-2,3-dihydrofuran-5-acetate => 3-Oxoadipate. 2-Oxo-2,3-dihydrofuran-5-acetate + H2O <=> 3-Oxoadipate (R02991, EC 3.1.1.24). Catalysed by 3-oxoadipate enol-lactonase: HUG10_13540.
* Catechol => 2-Hydroxymuconate semialdehyde. Catechol + Oxygen <=> 2-Hydroxymuconate semialdehyde (R00816, EC 1.13.11.2). Catalysed by catechol 2,3-dioxygenase: HUG10_04865.
* 3-Oxoadipyl-CoA => Succinyl-CoA + Acetyl-CoA. Succinyl-CoA + Acetyl-CoA <=> CoA + 3-Oxoadipyl-CoA (R00829, EC 2.3.1.16). Catalysed by acetyl-CoA acyltransferase: HUG10_11000.
* Parapyruvate => Pyruvate. Parapyruvate <=> 2 Pyruvate (R00008, EC 4.1.3.17). Catalysed by 4-hydroxy-4-methyl-2-oxoglutarate aldolase: HUG10_07110, HUG10_07655, HUG10_15900.
* 4-Hydroxybenzoyl-CoA => 4-Hydroxybenzoate. 4-Hydroxybenzoyl-CoA + H2O <=> 4-Hydroxybenzoate + CoA (R01301, EC 3.1.2.23). Catalysed by 4-hydroxybenzoyl-CoA thioesterase: HUG10_18625.
* 3-Oxopimeloyl-CoA => Glutaryl-CoA. 3-Oxopimeloyl-CoA + CoA <=> Glutaryl-CoA + Acetyl-CoA (R05586, EC 2.3.1.16). Catalysed by acetyl-CoA acyltransferase: HUG10_11000.
* Glutaryl-CoA => Crotonoyl-CoA. Glutaryl-CoA + Electron-transferring flavoprotein <=> Crotonoyl-CoA + Reduced electron-transferring flavoprotein + CO2 (R02488, EC 1.3.8.6). Catalysed by glutaryl-CoA dehydrogenase: HUG10_13530.
* (S)-3-Hydroxybutanoyl-CoA => Acetoacetyl-CoA. (S)-3-Hydroxybutanoyl-CoA + NADP+ <=> Acetoacetyl-CoA + NADPH + H+ (R01976, EC 1.1.1.157). Catalysed by 3-hydroxybutyryl-CoA dehydrogenase: HUG10_03940, HUG10_06735.
* Acetoacetyl-CoA => Acetyl-CoA. 2 Acetyl-CoA <=> CoA + Acetoacetyl-CoA (R00238, EC 2.3.1.16, 2.3.1.9). Catalysed by acetyl-CoA C-acetyltransferase: HUG10_18560, HUG10_00115, HUG10_03520, HUG10_08745, HUG10_12540; acetyl-CoA acyltransferase: HUG10_11000.
* 4-Carboxy-4-hydroxy-2-oxoadipate <=> Oxaloacetate + Pyruvate (R00350, EC 4.1.3.17). Catalysed by 4-hydroxy-4-methyl-2-oxoglutarate aldolase: HUG10_07110, HUG10_07655, HUG10_15900.
* 3-Sulfocatechol => 2-Hydroxymuconate. 3-Sulfocatechol + Oxygen + H2O <=> 2-Hydroxymuconate + Sulfite (R07795, EC 1.13.11.2). Catalysed by catechol 2,3-dioxygenase: HUG10_04865.

Name of this pathway: Benzoate degradation - Halorarum halophilum
KEGG pathway halg00362
Class: Metabolism > Xenobiotics biodegradation and metabolism
